One subsystem of phaeogem Pleurocladia lacustris, a genome-scale metabolic model of Pleurocladia lacustris: 6 reactions and 40 genes.

- an acyl-CoA + sn-glycerol 3-phosphate → a 2-lysophosphatidate + coenzyme A in the cytosol. stearoyl-glycerol-3-phosphate O-acyltransferase, encoded by (P_lacustris_contig2197_6472_1 and P_lacustris_contig1510_3437_1) or (P_lacustris_contig751_14129_1) or (P_lacustris_contig1510_3437_1) or (P_lacustris_contig2197_6472_1) or (P_lacustris_contig1324_2310_1) or (P_lacustris_contig2385_7155_1 and P_lacustris_contig2385_7154_1) or (P_lacustris_contig994_16226_1).
- an acyl-CoA + a 2-lysophosphatidate → a phosphatidate + coenzyme A in the cytosol. 1-acylglycerol-3-phosphate O-acyltransferase, encoded by (P_lacustris_contig22_6495_1) or (P_lacustris_contig455_10748_1) or (P_lacustris_contig94_15801_1) or (P_lacustris_contig140_2818_1) or (P_lacustris_contig564_12093_1) or (P_lacustris_contig287_8316_1) or (P_lacustris_contig246_7403_1) or (P_lacustris_contig513_11515_1) or (P_lacustris_contig495_11253_1) or (P_lacustris_contig1346_2446_1) or (P_lacustris_contig97_16023_1) or (P_lacustris_contig455_10747_1) or (P_lacustris_contig455_10747_1 and P_lacustris_contig455_10748_1) or (P_lacustris_contig2385_7155_1 and P_lacustris_contig2385_7154_1) or (P_lacustris_contig2385_7153_1).
- a phosphatidate + H2O → a 1,2-diacyl-sn-glycerol + phosphate in the cytosol. 3-sn-phosphatidate phosphohydrolase, encoded by (P_lacustris_contig42_10279_1) or (P_lacustris_contig135_2468_1) or (P_lacustris_contig1722_4537_1) or (P_lacustris_contig461_10840_1) or (P_lacustris_contig26_7796_1) or (P_lacustris_contig26_7797_1 and P_lacustris_contig26_7796_1) or (P_lacustris_contig121_1568_1).
- an acyl-CoA + a 1,2-diacyl-sn-glycerol → a triacyl-sn-glycerol + coenzyme A in the cytosol. diacylglycerol O-acyltransferase, encoded by (P_lacustris_contig662_13222_1) or (P_lacustris_contig302_8584_1) or (P_lacustris_contig1246_1787_1) or (P_lacustris_contig162_3999_1) or (P_lacustris_contig226_6736_1) or (P_lacustris_contig549_11911_1) or (P_lacustris_contig278_8164_1) or (P_lacustris_contig1065_592_1).
- CTP + a 1,2-diacyl-sn-glycerol → CDP + a phosphatidate + H+ in the cytosol. diacylglycerol kinase (CTP dependent), encoded by (P_lacustris_contig642_12991_1) or (P_lacustris_contig161_3941_1).
- a phosphatidylcholine + a 1,2-diacyl-sn-glycerol → a triacyl-sn-glycerol + a 2-lysophosphatidylcholine in the cytosol. RXN-1641, encoded by (P_lacustris_contig876_15245_1) or (P_lacustris_contig323_8908_1) or (P_lacustris_contig63_12851_1).

Genes: P_lacustris_contig662_13222_1, P_lacustris_contig302_8584_1, P_lacustris_contig1246_1787_1, P_lacustris_contig162_3999_1, P_lacustris_contig226_6736_1, P_lacustris_contig549_11911_1, P_lacustris_contig278_8164_1, P_lacustris_contig1065_592_1, P_lacustris_contig42_10279_1, P_lacustris_contig135_2468_1, P_lacustris_contig1722_4537_1, P_lacustris_contig461_10840_1, P_lacustris_contig26_7796_1, P_lacustris_contig26_7797_1, P_lacustris_contig121_1568_1, P_lacustris_contig642_12991_1, P_lacustris_contig161_3941_1, P_lacustris_contig2197_6472_1, P_lacustris_contig1510_3437_1, P_lacustris_contig751_14129_1, P_lacustris_contig1324_2310_1, P_lacustris_contig2385_7155_1, P_lacustris_contig2385_7154_1, P_lacustris_contig994_16226_1, P_lacustris_contig22_6495_1, P_lacustris_contig455_10748_1, P_lacustris_contig94_15801_1, P_lacustris_contig140_2818_1, P_lacustris_contig564_12093_1, P_lacustris_contig287_8316_1, P_lacustris_contig246_7403_1, P_lacustris_contig513_11515_1, P_lacustris_contig495_11253_1, P_lacustris_contig1346_2446_1, P_lacustris_contig97_16023_1, P_lacustris_contig455_10747_1, P_lacustris_contig2385_7153_1, P_lacustris_contig876_15245_1, P_lacustris_contig323_8908_1, P_lacustris_contig63_12851_1

Subsystem: diacylglycerol and triacylglycerol biosynthesis